Organism: Mus musculus (translated from human by orthology)
Evidence: text mining, prediction, high-throughput screens or automatic expansion of pathway diagrams; not curated as such by hand

Text-mined or predicted regulation:
1. E2f4 (Transcription factor E2F4) regulates transcription of [this gene product] [HTRIdb, PAZAR, DoRothEA confidence D; PMID 17531812]
2. Hif1a (Hypoxia-inducible factor 1-alpha) regulates transcription of [this gene product] [HTRIdb, PAZAR, DoRothEA confidence D; PMID 19828020]
3. Transcription factors without a cited paper, each regulates transcription of [this gene product]: Ctcf [ARACNe-GTEx, PAZAR, DoRothEA confidence D]; Egr1, Ets1, Fos, Tfap2c [PAZAR, DoRothEA confidence D]; Tgif2 [ReMap, DoRothEA confidence D]

Target: Ddx50
Identifier: Q99MJ9
Protein name: ATP-dependent RNA helicase DDX50